Thiamine diphosphate biosynthesis in Engelhardtia mirabilis

Class: Cofactor biosynthesis. Proteins placed by automatic annotation (unreviewed entries).

Sub-pathway: thiamine diphosphate from thiamine phosphate
Step 1 of 1: thiamine-phosphate kinase (EC 2.7.4.16). Genes: thiL (Pla133_26570, A0A518BKR7)
  thiamine phosphate + ATP = thiamine diphosphate + ADP [RHEA:15913]

Not placed at a step:
Member: phosphomethylpyrimidine synthase (EC 4.1.99.17). Genes: thiC (Pla133_27270, A0A518BKZ1)
  5-amino-1-(5-phospho-beta-D-ribosyl)imidazole + S-adenosyl-L-methionine = 4-amino-2-methyl-5-(phosphooxymethyl)pyrimidine + CO + 5'-deoxyadenosine + formate + L-methionine + 3 H(+) [RHEA:24840]
Member: thiazole synthase (EC 2.8.1.10). Genes: thiG (Pla133_33390, A0A518BMN1)
  [ThiS sulfur-carrier protein]-C-terminal-Gly-aminoethanethioate + 2-iminoacetate + 1-deoxy-D-xylulose 5-phosphate = [ThiS sulfur-carrier protein]-C-terminal Gly-Gly + 2-[(2R,5Z)-2-carboxy-4-methylthiazol-5(2H)-ylidene]ethyl phosphate + 2 H2O + H(+) [RHEA:26297]
